L-isoleucine biosynthesis in Paenibacillus phyllosphaerae

Class: Amino-acid biosynthesis. Proteins placed by automatic annotation (unreviewed entries).

Sub-pathway: 2-oxobutanoate from L-threonine
Step 1 of 1: threonine ammonia-lyase (EC 4.3.1.19). Genes: ilvA (FHS18_004771, A0A7W5B1F4)
  L-threonine = 2-oxobutanoate + NH4(+) [RHEA:22108]

Sub-pathway: 2-oxobutanoate from pyruvate
Step 1 of 3: (R)-citramalate synthase (EC 2.3.3.21). Genes: FHS18_002033 (A0A7W5AWB0)
  pyruvate + acetyl-CoA + H2O = (3R)-citramalate + CoA + H(+) [RHEA:19045]

Sub-pathway: L-isoleucine from 2-oxobutanoate
Step 1 of 4: acetolactate synthase (EC 2.2.1.6). Genes: FHS18_000720 (A0A7W5AU67), FHS18_000719 (A0A7W5AUU9), FHS18_003603 (A0A7W5FNP8)
  2 pyruvate + H(+) = (2S)-2-acetolactate + CO2 [RHEA:25249]
Step 2 of 4: ketol-acid reductoisomerase (NADP(+)) (EC 1.1.1.86); ketol-acid reductoisomerase [NAD(P)(+)] (EC 1.1.1.383). Genes: ilvC (FHS18_000718, A0A7W5ATW2)
  (2R)-2,3-dihydroxy-3-methylbutanoate + NADP(+) = (2S)-2-acetolactate + NADPH + H(+) [RHEA:22068]
  (2R,3R)-2,3-dihydroxy-3-methylpentanoate + NADP(+) = (S)-2-ethyl-2-hydroxy-3-oxobutanoate + NADPH + H(+) [RHEA:13493]
Step 3 of 4: dihydroxy-acid dehydratase (EC 4.2.1.9). Genes: ilvD (FHS18_000242, A0A7W5AT08)
  (2R)-2,3-dihydroxy-3-methylbutanoate = 3-methyl-2-oxobutanoate + H2O [RHEA:24809]
  (2R,3R)-2,3-dihydroxy-3-methylpentanoate = (S)-3-methyl-2-oxopentanoate + H2O [RHEA:27694]
Step 4 of 4: branched-chain-amino-acid transaminase (EC 2.6.1.42). Genes: FHS18_005621 (A0A7W5B317)
  L-isoleucine + 2-oxoglutarate = (S)-3-methyl-2-oxopentanoate + L-glutamate [RHEA:24801]
  L-valine + 2-oxoglutarate = 3-methyl-2-oxobutanoate + L-glutamate [RHEA:24813]
  L-leucine + 2-oxoglutarate = 4-methyl-2-oxopentanoate + L-glutamate [RHEA:18321]
